# Benzoate degradation - Iamia sp. SCSIO 61187
KEGG pathway iam00362
Organism: Iamia sp. SCSIO 61187 (Prokaryotes > Bacteria > Actinomycetota > Iamia)
Projected from a reference pathway through KEGG orthologs, so not all of it need apply to this organism.
Class: Metabolism > Xenobiotics biodegradation and metabolism

Reactions:
  2-Oxo-2,3-dihydrofuran-5-acetate => 3-Oxoadipate. 2-Oxo-2,3-dihydrofuran-5-acetate + H2O <=> 3-Oxoadipate (R02991, EC 3.1.1.24). Catalysed by 3-oxoadipate enol-lactonase: HC251_03660, HC251_16700.
  3-Oxoadipyl-CoA => Succinyl-CoA + Acetyl-CoA. Succinyl-CoA + Acetyl-CoA <=> CoA + 3-Oxoadipyl-CoA (R00829, EC 2.3.1.16). Catalysed by acetyl-CoA acyltransferase: HC251_00425, HC251_06065, HC251_18110, HC251_22560.
  2-Carboxy-2,5-dihydro-5-oxofuran-2-acetate <=> 2-Oxo-2,3-dihydrofuran-5-acetate. 2-Carboxy-2,5-dihydro-5-oxofuran-2-acetate <=> 2-Oxo-2,3-dihydrofuran-5-acetate + CO2 (R03470, EC 4.1.1.44). Catalysed by 4-carboxymuconolactone decarboxylase: HC251_06710.
  3-Oxopimeloyl-CoA => Glutaryl-CoA. 3-Oxopimeloyl-CoA + CoA <=> Glutaryl-CoA + Acetyl-CoA (R05586, EC 2.3.1.16). Catalysed by acetyl-CoA acyltransferase: HC251_00425, HC251_06065, HC251_18110, HC251_22560.
  Crotonoyl-CoA => (S)-3-Hydroxybutanoyl-CoA. (S)-3-Hydroxybutanoyl-CoA <=> Crotonoyl-CoA + H2O (R03026, EC 4.2.1.17). Catalysed by enoyl-CoA hydratase: HC251_03225, HC251_06340.
  (S)-3-Hydroxybutanoyl-CoA => Acetoacetyl-CoA. (S)-3-Hydroxybutanoyl-CoA + NADP+ <=> Acetoacetyl-CoA + NADPH + H+ (R01976, EC 1.1.1.157). Catalysed by 3-hydroxybutyryl-CoA dehydrogenase: HC251_22775.
  Acetoacetyl-CoA => Acetyl-CoA. 2 Acetyl-CoA <=> CoA + Acetoacetyl-CoA (R00238, EC 2.3.1.16, 2.3.1.9). Catalysed by acetyl-CoA C-acetyltransferase: HC251_06065, HC251_18110, HC251_06330, HC251_15170, HC251_17675, HC251_17805, HC251_19895, HC251_20610, HC251_22990; acetyl-CoA acyltransferase: HC251_00425, HC251_06065, HC251_18110, HC251_22560.

Compounds on the reference map, across all species:
Pyruvate; Acetyl-CoA; Oxaloacetate; Acetaldehyde; Catechol; Succinyl-CoA; Phenol; 4-Hydroxybenzoate; Benzoate; 2,3-Dihydroxybenzoate; 3,4-Dihydroxybenzoate; Acetoacetyl-CoA; Benzoyl-CoA; Glutaryl-CoA; Hydroquinone; 3-Hydroxybenzoate; 2-Hydroxy-2,4-pentadienoate; 2,5-Dihydroxybenzoate; 2-Hydroxymuconate semialdehyde; 3-Oxoadipate; Crotonoyl-CoA; Pimeloyl-CoA; (S)-3-Hydroxybutanoyl-CoA; 3-Carboxy-cis,cis-muconate; 2-Carboxy-2,5-dihydro-5-oxofuran-2-acetate; Benzene; Resorcinol; 2-Maleylacetate; 3-Oxoadipyl-CoA; Glutaconyl-1-CoA; cis,cis-Muconate; 2-Hydroxymuconate; 4-Methoxybenzoate; Benzene-1,2,4-triol; 4-Hydroxybenzoyl-CoA; gamma-Oxalocrotonate; 2-Oxo-2,3-dihydrofuran-5-acetate; 4-Hydroxy-2-oxopentanoate; 2-Pyrone-4,6-dicarboxylate; 3-Hydroxy-cis,cis-muconate; 4-Oxocyclohexanecarboxylate; cis-1,2-Dihydrobenzene-1,2-diol; 4-Carboxy-4-hydroxy-2-oxoadipate; (1E,3E)-4-Hydroxybuta-1,3-diene-1,2,4-tricarboxylate; trans-4-Hydroxycyclohexanecarboxylate; (1E)-4-Oxobut-1-ene-1,2,4-tricarboxylate; 3-Carboxy-2-hydroxymuconate semialdehyde; 4-Carboxy-2-hydroxymuconate semialdehyde; 3-Carboxy-2,5-dihydro-5-oxofuran-2-acetate; 2-Hydroxy-2-hydropyrone-4,6-dicarboxylate; Parapyruvate; 4-Methylene-2-oxoglutarate; (1R,6S)-1,6-Dihydroxycyclohexa-2,4-diene-1-carboxylate; Cyclohexa-1,5-diene-1-carbonyl-CoA; 2-Aminobenzenesulfonate; 3-Sulfocatechol; 3-Hydroxypimeloyl-CoA; 3-Oxopimeloyl-CoA; 6-Carboxyhex-2-enoyl-CoA; 6-Hydroxycyclohex-1-ene-1-carbonyl-CoA; Cyclohexa-2,5-diene-1-carbonyl-CoA; Cyclohexa-1,4-diene-1-carbonyl-CoA; Cyclohex-1-ene-1-carbonyl-CoA; 2-Hydroxycyclohexane-1-carbonyl-CoA; 2-Oxocyclohexane-1-carbonyl-CoA; 6-Oxocyclohex-1-ene-1-carbonyl-CoA; Cyclohexane-1-carboxylate; Cyclohexane-1-carbonyl-CoA; 5-Carboxy-2-pentenoyl-CoA; (S)-5-Oxo-2,5-dihydrofuran-2-acetate; 3,4-Didehydroadipyl-CoA; 3,4-Didehydroadipyl-CoA semialdehyde; 2,3-Epoxy-2,3-dihydrobenzoyl-CoA; 2,6-Dihydroxybenzoate; cis-4-Hydroxycyclohexane-1-carboxylate; 4-Oxocyclohex-2-ene-1-carboxylate; 4-Oxocyclohex-2,5-dienecarboxylate

Related pathways:
  Glycolysis / Gluconeogenesis; Citrate cycle (TCA cycle); Tyrosine metabolism; Phenylalanine metabolism; Chlorocyclohexane and chlorobenzene degradation; Aminobenzoate degradation; Folate biosynthesis
